G1/S Transition

Organism: Drosophila melanogaster
Source: Reactome R-DME-69206; GO: G1/S transition of mitotic cell cycle (GO:0000082)

Inferred computationally, by protein orthology, from the curated human pathway; names of forms and residue numbers follow that pathway's proteins.

Parent pathway: Mitotic G1 phase and G1/S transition
Sub-pathways:
- E2F mediated regulation of DNA replication
- Activation of the pre-replicative complex
- Cyclin E associated events during G1/S transition

Participating genes (sub-pathways included) (86): Akt, CG4733, CG6191, Cdc45, Cdc6, Cdk2, Cdk7, Chrac-14, Cks30A, Cul1, CycA, CycE, CycH, Mat1, Mcm10, Mcm2, Mcm3, Mcm5, Mcm6, Mcm7, Orc1, Orc2, Orc3, Orc4, Orc5, Orc6, PolA1, PolA2, PolE1, PolE2, PolE4, Pp2A-29B, Prim1, Prim2, Prosalpha1, Prosalpha2, Prosalpha3, Prosalpha4, Prosalpha4T1, Prosalpha4T2, Prosalpha5, Prosalpha6, Prosalpha7, Prosbeta1, Prosbeta2, Prosbeta3, Prosbeta4, Prosbeta5, Prosbeta7, RPA2, RPA3, Rbf, Rbf2, RpL40, RpS27A, Rpn1, Rpn11, Rpn12, Rpn13, Rpn2, Rpn3, Rpn5, Rpn6, Rpn7, Rpn8, Rpn9, Rpt1, Rpt2, Rpt3, Rpt4, Rpt5, Rpt6, Skp2, SkpA, Ubi-p5E, Ubi-p63E, Wee1, chif, dap, dpa, dup, geminin, mts, rec, stg, twe